Organism: Apaloderma vittatum. Proteins placed by automatic annotation (unreviewed entries).

Other members. Genes: N311_03568 (A0A091NLR0), N311_02614 (A0A091NNF4)

Pathway: heparan sulfate biosynthesis (glycan metabolism) in Apaloderma vittatum.
